One subsystem of AGORA2 Vibrio furnissii CIP 102972, a genome-scale metabolic model of Vibrio furnissii CIP 102972, version 2.01: 17 reactions and 41 genes.

reaction | equation | compartment | EC | gene rule | PMID
ADP:alpha-D-aldose-1-phosphate adenylyltransferase | ADP + beta-L-Aldose 1-phosphate ⇌ ADP-aldose + phosphate | cytosol | - | cysN [WP_004728630.1] or FIU11_RS16800 [WP_038152197.1] | -
Amide hydrolase | Amide + H2O ⇌ R total + Ammonium | cytosol | - | (VFA_RS19385 or argE [WP_004728555.1]) or FIU11_RS20275 [WP_004727477.1] or (VFA_RS08170 or aguB [WP_004726240.1]) | -
cyclic 2,3-diphosphoglycerate synthase | 2,3-bisphosphonato-D-glycerate(5-) + ATP + H+ ⇌ ADP + Cyclic 2,3-bisphospho-D-glycerate + phosphate | cytosol | - | VFA_RS00345 or ispF [WP_004723827.1] | -
D-Glyceraldehyde 3-phosphate phosphatase | L-arginine + Glyceraldehyde 3-phosphate ⇌ H+ + L-N2-(2-Carboxyethyl)arginine + phosphate | cytosol | - | VFA_RS18030 or FIU11_RS03620 [WP_004728291.1] or murA [WP_004728673.1] or VFA_RS20005 | -
Carboxylic Acid Dissociation | CO2 + H2O ⇌ H+ + Bicarbonate | cytosol | 4.2.1.1 | VFA_RS15205 or can [WP_004729053.1] or FIU11_RS18060 [WP_004727032.1] or FIU11_RS21610 [WP_038151915.1] or VFA_RS11670 or VFA_RS21155 | -
Peptidylproline Cis-Trans-Isomerase | Peptidylproline-(Omega=0) ⇌ Peptidylproline-(Omega=180) | cytosol | 5.2.1.8 | FIU11_RS03780 [WP_038152523.1] or FIU11_RS16595 [WP_004728228.1] or ppiD [WP_004726500.1] | -
Methylated-DNA-[Protein]-Cysteine S-Methyltransferase | Protein-L-Cysteine + Dna-Containing-6-O-Methylguanine ⇌ Protein-S-Methyl-L-Cysteine + Dna-Containing-Guanine | cytosol | 2.1.1.63 | VFA_RS07970 or FIU11_RS09280 [WP_004726206.1] | -
Aminoacyl-tRNA Aminoacylhydrolase | N-Substituted-Aminoacyl-tRNA + H2O → N-Substituted-Amino-Acid + tRNA | cytosol | 3.1.1.29 | VFA_RS15315 | -
alcohol:NAD+ oxidoreductase | 2-Hydroxymethylnaphthalene + NAD+ ⇌ 2-Naphthaldehyde + H+ + NADH | cytosol | - | VFA_RS01495 or VFA_RS15800 or FIU11_RS08430 [WP_004726369.1] or VFA_RS17395 or yiaY [WP_004727828.1] or FIU11_RS16345 [WP_004728178.1] or FIU11_RS22205 [WP_004727863.1] or VFA_RS15625 | -
alcohol:NAD+ oxidoreductase | 1-Hydroxymethylnaphthalene + NAD+ ⇌ 1-Naphthaldehyde + H+ + NADH | cytosol | - | yiaY [WP_004727828.1] or FIU11_RS22205 [WP_004727863.1] or FIU11_RS16345 [WP_004728178.1] or VFA_RS15625 or VFA_RS15800 or VFA_RS01495 or FIU11_RS08430 [WP_004726369.1] or VFA_RS17395 | -
NAD+:peptide-diphthamide N-(ADP-D-ribosyl)transferase | NAD+ + Peptide diphthamide ⇌ H+ + Nicotinamide + Peptide N-(ADP-D-ribosyl)diphthamide | cytosol | - | VFA_RS22565 or deoA [WP_004729581.1] | -
primary_alcohol:NAD+ oxidoreductase | Primary alcohol + NAD+ ⇌ Aldehyde + H+ + NADH | cytosol | - | VFA_RS15625 or FIU11_RS22205 [WP_004727863.1] or FIU11_RS16345 [WP_004728178.1] or yiaY [WP_004727828.1] or VFA_RS17395 or FIU11_RS08430 [WP_004726369.1] or VFA_RS15800 or VFA_RS01495 | -
[Acetyl-CoA carboxylase] phosphate phosphohydrolase | [Acetyl-CoA carboxylase] phosphate + H2O ⇌ [Acetyl-CoA carboxylase] + H+ + phosphate | cytosol | - | FIU11_RS07365 [WP_004726622.1] | -
Peroxidase (Multiple Substrates) | Hydrogen peroxide + methanol → formaldehyde + 2 H2O | cytosol | 1.11.1.21, 1.11.1.6, 1.11.1.7 | (FIU11_RS11265 [WP_004725628.1] or VFA_RS07395) or (VFA_RS07395 or FIU11_RS06075 [WP_004729446.1]) | -
Secondary_alcohol:NAD+ oxidoreductase | Secondary alcohol + NAD+ ⇌ H+ + Ketone + NADH | cytosol | - | VFA_RS15800 or VFA_RS01495 or VFA_RS17395 or FIU11_RS08430 [WP_004726369.1] or FIU11_RS22205 [WP_004727863.1] or FIU11_RS16345 [WP_004728178.1] or yiaY [WP_004727828.1] or VFA_RS15625 | -
S-Adenosyl-L-Methionine:tRNA Guanine N7-Methyltransferase; | tRNA-Containing-N7-Methylguanine + S-Adenosyl-L-homocysteine + H+ ⇌ tRNA-Guanine + S-Adenosyl-L-methionine | cytosol | 2.1.1.33 | FIU11_RS19415 [WP_004727306.1] | -
S-Adenosyl-L-methionine:tRNA (guanine-N1-)-methyltransferase | tRNA-Guanine + S-Adenosyl-L-methionine ⇌ S-Adenosyl-L-homocysteine + 4 H+ + tRNA containing N1-methylguanine | cytosol | - | trmA [WP_038150757.1] | -

Genes: cysN, FIU11_RS16800, VFA_RS19385, argE, FIU11_RS20275, VFA_RS08170, aguB, VFA_RS00345, ispF, VFA_RS18030, FIU11_RS03620, murA, VFA_RS20005, VFA_RS15205, can, FIU11_RS18060, FIU11_RS21610, VFA_RS11670, VFA_RS21155, FIU11_RS03780, FIU11_RS16595, ppiD, VFA_RS07970, FIU11_RS09280, FIU11_RS19415, VFA_RS15315, VFA_RS01495, VFA_RS15800, FIU11_RS08430, VFA_RS17395, yiaY, FIU11_RS16345, FIU11_RS22205, VFA_RS15625, VFA_RS22565, deoA, FIU11_RS07365, FIU11_RS11265, VFA_RS07395, FIU11_RS06075, trmA

Subsystem: Miscellaneous